Glycine biosynthesis in Cryobacterium tagatosivorans

Class: Amino-acid biosynthesis. Proteins placed by automatic annotation (unreviewed entries).

Sub-pathway: glycine from L-serine
Step 1 of 1: glycine hydroxymethyltransferase (EC 2.1.2.1). Genes: glyA (E3O23_15090, A0A4R8UDU5)
  (6R)-5,10-methylene-5,6,7,8-tetrahydrofolate + glycine + H2O = (6S)-5,6,7,8-tetrahydrofolate + L-serine [RHEA:15481]
